Lipoprotein biosynthesis (signal peptide cleavage) in Planktothrix paucivesiculata PCC 9631

Class: Protein modification. Proteins placed by automatic annotation (unreviewed entries).

Other members. Genes: lspA (PL9631_660084, A0A7Z9BYV1)
